A KEGG organism pathway
Organism: Edwardsiella ictaluri (Prokaryotes > Bacteria > Enterobacteria > Edwardsiella)
Derived from the reference map by orthology, which does not show that the pathway is active here.

## Reaction sequence 1
1. D-Fructose 6-phosphate => D-Glucosamine 6-phosphate. L-Glutamine + D-Fructose 6-phosphate <=> L-Glutamate + D-Glucosamine 6-phosphate (R00768, EC 2.6.1.16). Catalysed by glutamine---fructose-6-phosphate transaminase (isomerizing): NT01EI_3915.
2. D-Glucosamine 6-phosphate <=> alpha-D-Glucosamine 1-phosphate. alpha-D-Glucosamine 1-phosphate <=> D-Glucosamine 6-phosphate (R02060, EC 5.4.2.10). Catalysed by phosphoglucosamine mutase: NT01EI_0461.
3. alpha-D-Glucosamine 1-phosphate => N-Acetyl-alpha-D-glucosamine 1-phosphate. Acetyl-CoA + alpha-D-Glucosamine 1-phosphate <=> CoA + N-Acetyl-alpha-D-glucosamine 1-phosphate (R05332, EC 2.3.1.157). Catalysed by bifunctional UDP-N-acetylglucosamine pyrophosphorylase / glucosamine-1-phosphate N-acetyltransferase: NT01EI_3914.
4. N-Acetyl-alpha-D-glucosamine 1-phosphate => UDP-N-acetyl-alpha-D-glucosamine. UTP + N-Acetyl-alpha-D-glucosamine 1-phosphate <=> Diphosphate + UDP-N-acetyl-alpha-D-glucosamine (R00416, EC 2.7.7.23). Catalysed by bifunctional UDP-N-acetylglucosamine pyrophosphorylase / glucosamine-1-phosphate N-acetyltransferase: NT01EI_3914.
5. UDP-N-acetyl-alpha-D-glucosamine => UDP-N-acetyl-3-(1-carboxyvinyl)-D-glucosamine. Phosphoenolpyruvate + UDP-N-acetyl-alpha-D-glucosamine <=> UDP-N-acetyl-3-(1-carboxyvinyl)-D-glucosamine + Orthophosphate (R00660, EC 2.5.1.7). Catalysed by UDP-N-acetylglucosamine 1-carboxyvinyltransferase: NT01EI_0586.
6. UDP-N-acetyl-3-(1-carboxyvinyl)-D-glucosamine => UDP-N-acetylmuramate. UDP-N-acetylmuramate + NAD+ <=> UDP-N-acetyl-3-(1-carboxyvinyl)-D-glucosamine + NADH + H+ (R03191, EC 1.3.1.98). Catalysed by UDP-N-acetylmuramate dehydrogenase: NT01EI_0160. Alternatively: UDP-N-acetylmuramate + NADP+ <=> UDP-N-acetyl-3-(1-carboxyvinyl)-D-glucosamine + NADPH + H+ (R03192, EC 1.3.1.98). Catalysed by UDP-N-acetylmuramate dehydrogenase: NT01EI_0160.

## Reaction sequence 2
1. alpha-D-Glucose => alpha-D-Glucose 6-phosphate. ATP + alpha-D-Glucose <=> ADP + alpha-D-Glucose 6-phosphate (R01786, EC 2.7.1.2). Catalysed by glucokinase: NT01EI_1269.
2. alpha-D-Glucose 6-phosphate <=> D-Glucose 1-phosphate. D-Glucose 1-phosphate <=> alpha-D-Glucose 6-phosphate (R00959, EC 5.4.2.2). Catalysed by phosphoglucomutase: NT01EI_2893.
3. D-Glucose 1-phosphate <=> UDP-glucose. UTP + D-Glucose 1-phosphate <=> Diphosphate + UDP-glucose (R00289, EC 2.7.7.9). Catalysed by UTP--glucose-1-phosphate uridylyltransferase: NT01EI_1310, NT01EI_1662.

## Reaction sequence 3
1. alpha-D-Galactose => alpha-D-Galactose 1-phosphate. ATP + alpha-D-Galactose <=> ADP + alpha-D-Galactose 1-phosphate (R01092, EC 2.7.1.6). Catalysed by galactokinase: NT01EI_2843.
2. alpha-D-Galactose 1-phosphate <=> UDP-alpha-D-galactose. UDP-glucose + alpha-D-Galactose 1-phosphate <=> D-Glucose 1-phosphate + UDP-alpha-D-galactose (R00955, EC 2.7.7.12). Catalysed by UDPglucose--hexose-1-phosphate uridylyltransferase: NT01EI_2842.

## Reaction sequence 4
1. UDP-glucose => UDP-glucuronate. UDP-glucose + H2O + 2 NAD+ <=> UDP-glucuronate + 2 NADH + 2 H+ (R00286, EC 1.1.1.22). Catalysed by UDPglucose 6-dehydrogenase: NT01EI_1312.
2. UDP-glucuronate <=> UDP-D-galacturonate (R01385, EC 5.1.3.6). Catalysed by UDP-glucuronate 4-epimerase: NT01EI_1313.

## Further reactions
  1,6-Anhydro-N-acetyl-beta-muramate => N-Acetylmuramic acid 6-phosphate. ATP + 1,6-Anhydro-N-acetyl-beta-muramate + H2O <=> ADP + N-Acetylmuramic acid 6-phosphate (R12755, EC 2.7.1.170). Catalysed by anhydro-N-acetylmuramic acid kinase: NT01EI_2099.
  N-Acetyl-D-glucosamine => N-Acetyl-D-glucosamine 6-phosphate. ATP + N-Acetyl-D-glucosamine <=> ADP + N-Acetyl-D-glucosamine 6-phosphate (R01201, EC 2.7.1.59). Catalysed by N-acetylglucosamine kinase: NT01EI_2328.
  D-Fructose 6-phosphate <=> D-Mannose 6-phosphate. D-Mannose 6-phosphate <=> D-Fructose 6-phosphate (R00772, EC 5.3.1.8). Catalysed by mannose-6-phosphate isomerase: NT01EI_2079.
  UDP-glucose <=> UDP-alpha-D-galactose (R00291, EC 5.1.3.2). Catalysed by UDP-glucose 4-epimerase: NT01EI_1311, NT01EI_2841.
  D-Glucosamine 6-phosphate => D-Fructose 6-phosphate. D-Glucosamine 6-phosphate + H2O <=> D-Fructose 6-phosphate + Ammonia (R00765, EC 3.5.99.6). Catalysed by glucosamine-6-phosphate deaminase: NT01EI_2908.
  UDP-N-acetyl-alpha-D-glucosamine <=> UDP-N-acetyl-D-mannosamine (R00420, EC 5.1.3.14). Catalysed by UDP-N-acetylglucosamine 2-epimerase (non-hydrolysing): NT01EI_0092.
  N-Acetyl-D-mannosamine => N-Acetyl-D-mannosamine 6-phosphate. ATP + N-Acetyl-D-mannosamine <=> ADP + N-Acetyl-D-mannosamine 6-phosphate (R02705, EC 2.7.1.60). Catalysed by N-acylmannosamine kinase: NT01EI_0598.
  N-Acetyl-D-mannosamine 6-phosphate <=> N-Acetyl-D-glucosamine 6-phosphate. N-Acetyl-D-glucosamine 6-phosphate <=> N-Acetyl-D-mannosamine 6-phosphate (R02087, EC 5.1.3.9). Catalysed by N-acylglucosamine-6-phosphate 2-epimerase: NT01EI_0599.
  N-Acetyl-D-glucosamine 6-phosphate => D-Glucosamine 6-phosphate. N-Acetyl-D-glucosamine 6-phosphate + H2O <=> D-Glucosamine 6-phosphate + Acetate (R02059, EC 3.5.1.25). Catalysed by N-acetylglucosamine-6-phosphate deacetylase: NT01EI_2909.
  N-Acetyl-D-glucosamine => N-Acetyl-D-glucosamine 6-phosphate. Protein N(pi)-phospho-L-histidine + N-Acetyl-D-glucosamine <=> Protein histidine + N-Acetyl-D-glucosamine 6-phosphate (R05199, EC 2.7.1.193). Catalysed by sugar PTS system EIIA component: NT01EI_1242; N-acetylglucosamine PTS system EIICBA or EIICB component: NT01EI_2907.
  Chitobiose => N-Acetyl-D-glucosamine. Chitobiose + H2O <=> 2 N-Acetyl-D-glucosamine (R00022, EC 3.2.1.52). Catalysed by beta-N-acetylhexosaminidase: NT01EI_1812; hexosaminidase: NT01EI_2903.
  N-Acetylmuramic acid 6-phosphate <=> N-Acetyl-D-glucosamine 6-phosphate. (R)-Lactate + N-Acetyl-D-glucosamine 6-phosphate <=> N-Acetylmuramic acid 6-phosphate + H2O (R08555, EC 4.2.1.126). Catalysed by N-acetylmuramic acid 6-phosphate etherase: NT01EI_0995.
  N-Acetylmuramate => N-Acetylmuramic acid 6-phosphate. N-Acetylmuramate + Protein N(pi)-phospho-L-histidine <=> N-Acetylmuramic acid 6-phosphate + Protein histidine (R08559, EC 2.7.1.192). Catalysed by sugar PTS system EIIA component: NT01EI_1242.
  alpha-D-Glucose 6-phosphate <=> beta-D-Fructose 6-phosphate (R02740, EC 5.3.1.9). Catalysed by glucose-6-phosphate isomerase: NT01EI_0210.
  alpha-D-Glucose 6-phosphate <=> D-Fructose 6-phosphate (R13199, EC 5.3.1.9). Catalysed by glucose-6-phosphate isomerase: NT01EI_0210.
  D-Glucose 1-phosphate <=> ADP-glucose. ATP + D-Glucose 1-phosphate <=> Diphosphate + ADP-glucose (R00948, EC 2.7.7.27). Catalysed by glucose-1-phosphate adenylyltransferase: NT01EI_3672, NT01EI_3676.
  D-Glucose 1-phosphate => dTDP-glucose. dTTP + D-Glucose 1-phosphate <=> Diphosphate + dTDP-glucose (R02328, EC 2.7.7.24). Catalysed by glucose-1-phosphate thymidylyltransferase: NT01EI_0095.
  D-Mannose => D-Mannose 6-phosphate. Protein N(pi)-phospho-L-histidine + D-Mannose <=> Protein histidine + D-Mannose 6-phosphate (R02630, EC 2.7.1.191). Catalysed by mannose PTS system EIIAB component: NT01EI_1721; mannose PTS system EIIC component: NT01EI_1720; mannose PTS system EIID component: NT01EI_1719.
  D-Glucose => alpha-D-Glucose 6-phosphate. Protein N(pi)-phospho-L-histidine + D-Glucose <=> Protein histidine + alpha-D-Glucose 6-phosphate (R02738, EC 2.7.1.199). Catalysed by sugar PTS system EIIA component: NT01EI_1242; glucose PTS system EIICB or EIICBA component: NT01EI_2361.
  N-Acetyl-D-galactosamine => N-Acetyl-D-galactosamine 6-phosphate. N-Acetyl-D-galactosamine + Protein N(pi)-phospho-L-histidine <=> N-Acetyl-D-galactosamine 6-phosphate + Protein histidine (R08366, EC 2.7.1.-). Catalysed by N-acetylgalactosamine PTS system EIIA component: NT01EI_2812; N-acetylgalactosamine PTS system EIIB component: NT01EI_0776, NT01EI_2815; N-acetylgalactosamine PTS system EIIC component: NT01EI_0777, NT01EI_2814; N-acetylgalactosamine PTS system EIID component: NT01EI_0778, NT01EI_2813.
  N-Acetyl-D-galactosamine 6-phosphate => D-Galactosamine 6-phosphate. N-Acetyl-D-galactosamine 6-phosphate + H2O <=> D-Galactosamine 6-phosphate + Acetate (R05168, EC 3.5.1.-). Catalysed by N-acetylgalactosamine-6-phosphate deacetylase: NT01EI_2811.
  D-Galactosamine => D-Galactosamine 6-phosphate. D-Galactosamine + Protein N(pi)-phospho-L-histidine <=> D-Galactosamine 6-phosphate + Protein histidine (R08367, EC 2.7.1.-). Catalysed by N-acetylgalactosamine PTS system EIIA component: NT01EI_2812.

Name of this pathway: Amino sugar and nucleotide sugar metabolism - Edwardsiella ictaluri
KEGG pathway eic00520
Class: Metabolism > Glycan biosynthesis and metabolism

## Modules complete in this genome
  UDP-Glc biosynthesis, Glc => UDP-Glc (M00549)
  UDP-Gal biosynthesis, Gal => UDP-Gal (M00554)
  UDP-GlcNAc biosynthesis, prokaryotes, Fru-6P => UDP-GlcNAc (M00909)
  UDP-MurNAc biosynthesis, Fru-6P => UDP-MurNAc (M00995)
  UDP-GlcA/GalA biosynthesis, UDP-Glc => UDP-GlcA => UDP-GalA (M00999)
